Molybdopterin biosynthesis in Corynebacterium efficiens YS-314

Class: Cofactor biosynthesis. Proteins placed by automatic annotation (unreviewed entries).

Member: molybdopterin molybdotransferase (EC 2.10.1.1). Genes: Q8FQ35, Q8FR10, Q8FU34
  adenylyl-molybdopterin + molybdate = Mo-molybdopterin + AMP + H(+) [RHEA:35047]
Member: GTP 3',8-cyclase (EC 4.1.99.22). Genes: moaA (Q8FQ34)
  GTP + AH2 + S-adenosyl-L-methionine = (8S)-3',8-cyclo-7,8-dihydroguanosine 5'-triphosphate + 5'-deoxyadenosine + L-methionine + A + H(+) [RHEA:49576]
